Carbohydrate-active enzymes of one genome, by CAZy family (locus or protein name [GenBank protein]).
Glycoside Hydrolases (GH) in 43 proteins; GlycosylTransferases (GT) in 42 proteins; Carbohydrate Esterases (CE) in 5 proteins; Carbohydrate-Binding Modules (CBM) in 7 proteins

GH1
  E4311_18765 [QCD75365.1]
  E4311_00105 [QCD72002.1]
GH2
  E4311_19845 (EbgA) [QCD75561.1]
  E4311_11985 (UidA) [QCD74150.1]
  E4311_05595 [QCD72998.1]
GH3
  E4311_09655 (NagZ) [QCD73743.1]
  E4311_15115 (BglX) [QCD74707.1]
GH4
  E4311_12585 [QCD74258.1]
  E4311_02525 (MelA) [QCD72436.1]
GH8
  E4311_22140 (BcsZ) [QCD75992.1]
GH13
  E4311_03165 (TreC) [QCD72555.1]
  E4311_22375 (MalS) [QCD76036.1]
  E4311_10635 [QCD73919.1]
  E4311_13570 (AmyA) [QCD74440.1]
GH23
  E4311_17060 (MltF) [QCD75069.1]
  E4311_09985 (EmtA) [QCD73803.1]
  E4311_03845 (SltY) [QCD72675.1]
  E4311_19095 (MltC) [QCD76360.1]
GH23+CBM50+CBM50
  E4311_04945 (MltD) [QCD72879.1]
GH24
  E4311_08870 [QCD73598.1]
  E4311_14000 [QCD74515.1]
  E4311_11645 [QCD74091.1]
GH25
  E4311_14960 [QCD74678.1]
GH31
  E4311_22810 (YicI) [QCD76121.1]
GH32
  E4311_18130 [QCD75248.1]
GH33
  E4311_07060 [QCD73267.1]
GH37
  E4311_10035 [QCD73812.1]
  E4311_22080 (TreF) [QCD75980.1]
GH38
  E4311_07310 (MngB) [QCD73313.1]
GH63
  E4311_19860 [QCD75564.1]
GH65
  E4311_10670 (YcjT) [QCD73926.1]
GH73
  E4311_09515 (FlgJ) [QCD73715.1]
GH77
  E4311_21410 (MalQ) [QCD75855.1]
GH102
  E4311_18335 (MltA) [QCD75287.1]
GH103
  E4311_17770 [QCD75179.1]
GH104
  E4311_01215 [QCD72198.1]
GH186
  E4311_09355 (MdoG) [QCD76274.1]
  E4311_10960 [QCD73975.1]
GHnc
  E4311_22370 [QCD76035.1]
  E4311_22980 (EtgA) [QCD76152.1]
  E4311_09605 (YceG) [QCD73733.1]
GT2
  E4311_14600 [QCD74614.1]
  E4311_14590 [QCD76325.1]
  E4311_15715 (ArnC) [QCD74820.1]
  E4311_14710 (WcaE) [QCD74634.1]
  E4311_09360 (MdoH) [QCD73685.1]
  E4311_22620 [QCD76085.1]
  E4311_22585 (WaaH) [QCD76078.1]
  E4311_21780 [QCD75927.1]
  E4311_22150 (BcsA) [QCD75994.1]
  E4311_14730 (WcaA) [QCD74638.1]
GT2+GT25
  E4311_05095 [QCD72908.1]
GT4
  E4311_14655 (WcaL) [QCD74624.1]
  E4311_22650 [QCD76091.1]
  E4311_14685 (WcaI) [QCD74630.1]
GT5
  E4311_21525 (GlgA) [QCD75876.1]
GT8
  E4311_22635 [QCD76088.1]
  E4311_22625 [QCD76086.1]
  E4311_22640 (WaaO) [QCD76089.1]
GT9
  E4311_22605 (RfaF) [QCD76082.1]
  E4311_22610 (RfaC) [QCD76083.1]
  E4311_22655 (RfaQ) [QCD76092.1]
GT19
  E4311_04795 (LpxB) [QCD72855.1]
GT20
  E4311_13405 (OtsA) [QCD74413.1]
GT26
  E4311_00465 (RffM) [QCD72065.1]
GT28
  E4311_04345 (MurG) [QCD72769.1]
GT30
  E4311_22660 [QCD76093.1]
GT35
  E4311_21520 [QCD75875.1]
  E4311_21415 (MalP) [QCD75856.1]
GT51
  E4311_21300 (MrcA) [QCD75834.1]
  E4311_04635 (MrcB) [QCD72824.1]
  E4311_16885 (PbpC) [QCD75037.1]
  E4311_20455 (MtgA) [QCD75676.1]
GT56
  E4311_00455 (RffT) [QCD72063.1]
GT83
  E4311_15730 (ArnT) [QCD74823.1]
GT112
  E4311_16665 [QCD76337.1]
GT119
  E4311_04340 (FtsW) [QCD72768.1]
  E4311_06875 (MrdB) [QCD73238.1]
GT120
  E4311_00460 (WzyE) [QCD72064.1]
GT121
  E4311_22615 [QCD76084.1]
GTnc
  E4311_14720 (WcaC) [QCD74636.1]
  E4311_13845 (Nleb2) [QCD74487.1]
CE8
  E4311_07615 [QCD73363.1]
CE9
  E4311_07035 (NagA) [QCD73262.1]
  E4311_20105 (NagA) [QCD75610.1]
CE11
  E4311_04375 (LpxC) [QCD72775.1]
CEnc
  E4311_03340 [QCD72584.1]
CBM48+GH13
  E4311_21540 (GlgB) [QCD75879.1]
  E4311_21535 (GlgX) [QCD75878.1]
CBM50
  E4311_18580 [QCD75331.1]
  E4311_17975 (NlpD) [QCD75218.1]
  E4311_13215 (MepM) [QCD74377.1]
  E4311_17565 (KbP) [QCD75144.1]

The entry described above is Escherichia coli 382634_2f.